Purine metabolism - Serratia marcescens WW4
KEGG pathway smw00230
Organism: Serratia marcescens WW4 (Prokaryotes > Bacteria > Enterobacteria > Serratia)
Projected from a reference pathway through KEGG orthologs, so not all of it need apply to this organism.
Class: Metabolism > Nucleotide metabolism

De novo purine biosynthesis, PRPP + glutamine => IMP (module M00048, complete in this genome)
1) 5-Phospho-alpha-D-ribose 1-diphosphate + L-Glutamine => 5-Phosphoribosylamine. 5-Phosphoribosylamine + Diphosphate + L-Glutamate <=> L-Glutamine + 5-Phospho-alpha-D-ribose 1-diphosphate + H2O (R01072, EC 2.4.2.14). Catalysed by amidophosphoribosyltransferase: purF (SMWW4_v1c34430).
2) 5-Phosphoribosylamine => 5'-Phosphoribosylglycinamide. ATP + 5-Phosphoribosylamine + Glycine <=> ADP + Orthophosphate + 5'-Phosphoribosylglycinamide (R04144, EC 6.3.4.13). Catalysed by phosphoribosylamine---glycine ligase: purD (SMWW4_v1c02980).
3) 5'-Phosphoribosylglycinamide => 5'-Phosphoribosyl-N-formylglycinamide. 10-Formyltetrahydrofolate + 5'-Phosphoribosylglycinamide <=> Tetrahydrofolate + 5'-Phosphoribosyl-N-formylglycinamide (R04325, EC 2.1.2.2). Catalysed by phosphoribosylglycinamide formyltransferase 1: purN (SMWW4_v1c36400). Alternatively: Formate + ATP + 5'-Phosphoribosylglycinamide <=> ADP + Orthophosphate + 5'-Phosphoribosyl-N-formylglycinamide (R06974, EC 6.3.1.21). Catalysed by phosphoribosylglycinamide formyltransferase 2: purT (SMWW4_v1c28230).
4) 5'-Phosphoribosyl-N-formylglycinamide => 2-(Formamido)-N1-(5'-phosphoribosyl)acetamidine. ATP + 5'-Phosphoribosyl-N-formylglycinamide + L-Glutamine + H2O <=> ADP + Orthophosphate + 2-(Formamido)-N1-(5'-phosphoribosyl)acetamidine + L-Glutamate (R04463, EC 6.3.5.3). Catalysed by phosphoribosylformylglycinamidine synthase: SMWW4_v1c37550.
5) 2-(Formamido)-N1-(5'-phosphoribosyl)acetamidine => Aminoimidazole ribotide. ATP + 2-(Formamido)-N1-(5'-phosphoribosyl)acetamidine <=> ADP + Orthophosphate + Aminoimidazole ribotide (R04208, EC 6.3.3.1). Catalysed by phosphoribosylformylglycinamidine cyclo-ligase: purM (SMWW4_v1c36390).
6) Aminoimidazole ribotide => 5-Carboxyamino-1-(5-phospho-D-ribosyl)imidazole. ATP + Aminoimidazole ribotide + HCO3- <=> ADP + Orthophosphate + 5-Carboxyamino-1-(5-phospho-D-ribosyl)imidazole (R07404, EC 6.3.4.18). Catalysed by 5-(carboxyamino)imidazole ribonucleotide synthase: purK (SMWW4_v1c11310).
7) 5-Carboxyamino-1-(5-phospho-D-ribosyl)imidazole <=> 1-(5-Phospho-D-ribosyl)-5-amino-4-imidazolecarboxylate (R07405, EC 5.4.99.18). Catalysed by 5-(carboxyamino)imidazole ribonucleotide mutase: purE (SMWW4_v1c11320).
8) 1-(5-Phospho-D-ribosyl)-5-amino-4-imidazolecarboxylate <=> 1-(5'-Phosphoribosyl)-5-amino-4-(N-succinocarboxamide)-imidazole. ATP + 1-(5-Phospho-D-ribosyl)-5-amino-4-imidazolecarboxylate + L-Aspartate <=> ADP + Orthophosphate + 1-(5'-Phosphoribosyl)-5-amino-4-(N-succinocarboxamide)-imidazole (R04591, EC 6.3.2.6). Catalysed by phosphoribosylaminoimidazole-succinocarboxamide synthase: purC (SMWW4_v1c36180).
9) 1-(5'-Phosphoribosyl)-5-amino-4-(N-succinocarboxamide)-imidazole <=> 1-(5'-Phosphoribosyl)-5-amino-4-imidazolecarboxamide. 1-(5'-Phosphoribosyl)-5-amino-4-(N-succinocarboxamide)-imidazole <=> Fumarate + 1-(5'-Phosphoribosyl)-5-amino-4-imidazolecarboxamide (R04559, EC 4.3.2.2). Catalysed by adenylosuccinate lyase: purB (SMWW4_v1c20500).
10) 1-(5'-Phosphoribosyl)-5-amino-4-imidazolecarboxamide => 1-(5'-Phosphoribosyl)-5-formamido-4-imidazolecarboxamide. 10-Formyltetrahydrofolate + 1-(5'-Phosphoribosyl)-5-amino-4-imidazolecarboxamide <=> Tetrahydrofolate + 1-(5'-Phosphoribosyl)-5-formamido-4-imidazolecarboxamide (R04560, EC 2.1.2.3). Catalysed by phosphoribosylaminoimidazolecarboxamide formyltransferase / IMP cyclohydrolase: purH (SMWW4_v1c02990).
11) 1-(5'-Phosphoribosyl)-5-formamido-4-imidazolecarboxamide <=> IMP. IMP + H2O <=> 1-(5'-Phosphoribosyl)-5-formamido-4-imidazolecarboxamide (R01127, EC 3.5.4.10). Catalysed by phosphoribosylaminoimidazolecarboxamide formyltransferase / IMP cyclohydrolase: purH.

Guanine ribonucleotide biosynthesis, IMP => GDP,GTP (module M00050, complete in this genome)
1) IMP => Xanthosine 5'-phosphate. IMP + NAD+ + H2O <=> Xanthosine 5'-phosphate + NADH + H+ (R01130, EC 1.1.1.205). Catalysed by IMP dehydrogenase: guaB (SMWW4_v1c37050).
2) Xanthosine 5'-phosphate => GMP. ATP + Xanthosine 5'-phosphate + Ammonia <=> AMP + Diphosphate + GMP (R01230, EC 6.3.5.2). Catalysed by GMP synthase (glutamine-hydrolysing): SMWW4_v1c25460, guaA (SMWW4_v1c37040), SMWW4_v1c42790. Alternatively: ATP + Xanthosine 5'-phosphate + L-Glutamine + H2O <=> AMP + Diphosphate + GMP + L-Glutamate (R01231, EC 6.3.5.2). Catalysed by GMP synthase (glutamine-hydrolysing): SMWW4_v1c25460, guaA, SMWW4_v1c42790.
3) GMP <=> GDP. ATP + GMP <=> ADP + GDP (R00332, EC 2.7.4.8). Catalysed by guanylate kinase: gmk (SMWW4_v1c47850).
4) GDP <=> GTP. ATP + GDP <=> ADP + GTP (R00330, EC 2.7.4.6). Catalysed by nucleoside-diphosphate kinase: ndk (SMWW4_v1c37220).

Adenine ribonucleotide biosynthesis, IMP => ADP,ATP (module M00049, complete in this genome)
1) IMP => N6-(1,2-Dicarboxyethyl)-AMP. GTP + IMP + L-Aspartate <=> GDP + Orthophosphate + N6-(1,2-Dicarboxyethyl)-AMP (R01135, EC 6.3.4.4). Catalysed by adenylosuccinate synthase: purA (SMWW4_v1c03780).
2) N6-(1,2-Dicarboxyethyl)-AMP => AMP. N6-(1,2-Dicarboxyethyl)-AMP <=> Fumarate + AMP (R01083, EC 4.3.2.2). Catalysed by adenylosuccinate lyase: purB.
3) AMP <=> ADP. ATP + AMP <=> 2 ADP (R00127, EC 2.7.4.3). Catalysed by adenylate kinase: adk (SMWW4_v1c10780).
4) ADP <=> ATP. ATP + NDP <=> ADP + Nucleoside triphosphate (R00331, EC 2.7.4.6). Catalysed by nucleoside-diphosphate kinase: ndk.

Deoxyribonucleotide biosynthesis, ADP/GDP/CDP/UDP => dATP/dGTP/dCTP/dUTP (module M00053, complete in this genome)
1) ADP => dADP. dADP + Thioredoxin disulfide + H2O <=> Thioredoxin + ADP (R02017, EC 1.17.4.1). Catalysed by ribonucleoside-diphosphate reductase alpha chain: nrdA (SMWW4_v1c33790), nrdE (SMWW4_v1c38470); ribonucleoside-diphosphate reductase beta chain: nrdB (SMWW4_v1c33800), nrdF (SMWW4_v1c38480).
2) dADP <=> dATP. ATP + dADP <=> ADP + dATP (R01137, EC 2.7.4.6). Catalysed by nucleoside-diphosphate kinase: ndk.
3) New starting compound: GDP => dGDP. dGDP + Thioredoxin disulfide + H2O <=> GDP + Thioredoxin (R02019, EC 1.17.4.1). Catalysed by ribonucleoside-diphosphate reductase alpha chain: nrdA, nrdE; ribonucleoside-diphosphate reductase beta chain: nrdB, nrdF.
4) dGDP <=> dGTP. ATP + dGDP <=> ADP + dGTP (R01857, EC 2.7.4.6). Catalysed by nucleoside-diphosphate kinase: ndk.
5) New starting compound: CDP => dCDP. dCDP + Thioredoxin disulfide + H2O <=> Thioredoxin + CDP (R02024, EC 1.17.4.1). Catalysed by ribonucleoside-diphosphate reductase alpha chain: nrdA, nrdE; ribonucleoside-diphosphate reductase beta chain: nrdB, nrdF.
6) dCDP => dCTP. ATP + dCDP <=> ADP + dCTP (R02326, EC 2.7.4.6). Catalysed by nucleoside-diphosphate kinase: ndk.
7) New starting compound: UDP => dUDP. dUDP + Thioredoxin disulfide + H2O <=> Thioredoxin + UDP (R02018, EC 1.17.4.1). Catalysed by ribonucleoside-diphosphate reductase alpha chain: nrdA, nrdE; ribonucleoside-diphosphate reductase beta chain: nrdB, nrdF.
8) dUDP => dUTP. ATP + dUDP <=> ADP + dUTP (R02331, EC 2.7.4.6). Catalysed by nucleoside-diphosphate kinase: ndk.

Adenine ribonucleotide degradation, AMP => Urate (module M00958, partly present)
1) AMP => IMP. Reaction R00181. No gene is listed for this step.
2) IMP => Inosine. IMP + H2O <=> Inosine + Orthophosphate (R01126, EC 3.1.3.5, 3.1.3.-). Catalysed by 5'-nucleotidase: SMWW4_v1c04990; 5'-nucleotidase: nagD (SMWW4_v1c11920); 5'/3'-nucleotidase: surE (SMWW4_v1c08080); 5'-nucleotidase / UDP-sugar diphosphatase: ushA (SMWW4_v1c10860); GMP/IMP 5'-nucleotidase: yrfG (SMWW4_v1c45680).
3) From the substrate of step 1: AMP => Adenosine. AMP + H2O <=> Adenosine + Orthophosphate (R00183, EC 3.1.3.5). Catalysed by 5'-nucleotidase: SMWW4_v1c04990; 5'-nucleotidase: nagD; 5'/3'-nucleotidase: surE; 5'-nucleotidase / UDP-sugar diphosphatase: ushA.
4) Adenosine => Inosine. Adenosine + H2O <=> Inosine + Ammonia (R01560, EC 3.5.4.4). Catalysed by adenosine deaminase: add (SMWW4_v1c22760), SMWW4_v1c46440; purine-nucleoside/S-methyl-5'-thioadenosine phosphorylase / adenosine deaminase: SMWW4_v1c08500.
5) Inosine <=> Hypoxanthine. Inosine + Orthophosphate <=> Hypoxanthine + alpha-D-Ribose 1-phosphate (R01863, EC 2.4.2.1). Catalysed by purine-nucleoside phosphorylase: xapA (SMWW4_v1c41880); purine-nucleoside phosphorylase: deoD (SMWW4_v1c06550); purine-nucleoside/S-methyl-5'-thioadenosine phosphorylase / adenosine deaminase: SMWW4_v1c08500; purine/pyrimidine-nucleoside phosphorylase: SMWW4_v1c09890.
6) Hypoxanthine => Xanthine. Reaction R01768 or R01769. No gene is listed for this step.
7) Xanthine => Urate. Reaction R02103 or R02107. No gene is listed for this step.

Guanine ribonucleotide degradation, GMP => Urate (module M00959, partly present)
1) GMP => Guanosine. GMP + H2O <=> Guanosine + Orthophosphate (R01227, EC 3.1.3.5, 3.1.3.-). Catalysed by 5'-nucleotidase: SMWW4_v1c04990; 5'-nucleotidase: nagD; 5'/3'-nucleotidase: surE; 5'-nucleotidase / UDP-sugar diphosphatase: ushA; GMP/IMP 5'-nucleotidase: yrfG.
2) Guanosine <=> Guanine. Guanosine + Orthophosphate <=> Guanine + alpha-D-Ribose 1-phosphate (R02147, EC 2.4.2.1). Catalysed by purine-nucleoside phosphorylase: xapA; purine-nucleoside phosphorylase: deoD; purine-nucleoside/S-methyl-5'-thioadenosine phosphorylase / adenosine deaminase: SMWW4_v1c08500; purine/pyrimidine-nucleoside phosphorylase: SMWW4_v1c09890.
3) Guanine => Xanthine. Guanine + H2O <=> Xanthine + Ammonia (R01676, EC 3.5.4.3). Catalysed by guanine deaminase: guaD (SMWW4_v1c23180).
4) Xanthine => Urate. Reaction R02103 or R02107. No gene is listed for this step.

Further reactions
* D-Ribose 5-phosphate => 5-Phospho-alpha-D-ribose 1-diphosphate. ATP + D-Ribose 5-phosphate <=> AMP + 5-Phospho-alpha-D-ribose 1-diphosphate (R01049, EC 2.7.6.1). Catalysed by ribose-phosphate pyrophosphokinase: prs (SMWW4_v1c20070).
* 1-(5'-Phosphoribosyl)-5-amino-4-imidazolecarboxamide <=> 5-Amino-4-imidazolecarboxyamide. 1-(5'-Phosphoribosyl)-5-amino-4-imidazolecarboxamide + Diphosphate <=> 5-Amino-4-imidazolecarboxyamide + 5-Phospho-alpha-D-ribose 1-diphosphate (R04378, EC 2.4.2.7). Catalysed by adenine phosphoribosyltransferase: apt (SMWW4_v1c10730).
* AMP => Adenine. AMP + H2O <=> Adenine + D-Ribose 5-phosphate (R00182, EC 3.2.2.4). Catalysed by AMP nucleosidase: amn (SMWW4_v1c31780); pyrimidine/purine-5'-nucleotide nucleosidase: SMWW4_v1c39220.
* Hypoxanthine => IMP. IMP + Diphosphate <=> Hypoxanthine + 5-Phospho-alpha-D-ribose 1-diphosphate (R01132, EC 2.4.2.8). Catalysed by hypoxanthine phosphoribosyltransferase: SMWW4_v1c41070.
* Adenine <=> Deoxyadenosine. Deoxyadenosine + Orthophosphate <=> Adenine + 2-Deoxy-D-ribose 1-phosphate (R02557, EC 2.4.2.1). Catalysed by purine-nucleoside phosphorylase: xapA; purine-nucleoside phosphorylase: deoD.
* dAMP <=> dADP. ATP + dAMP <=> ADP + dADP (R01547, EC 2.7.4.3). Catalysed by adenylate kinase: adk.
* dAMP <=> Deoxyadenosine. dAMP + H2O <=> Deoxyadenosine + Orthophosphate (R02088, EC 3.1.3.5, 3.1.3.89). Catalysed by 5'-nucleotidase: SMWW4_v1c04990; 5'-nucleotidase: nagD; 5'/3'-nucleotidase: surE; 5'-deoxynucleotidase: yfbR (SMWW4_v1c34200); 5'-nucleotidase / UDP-sugar diphosphatase: ushA.
* Deoxyadenosine => Deoxyinosine. Deoxyadenosine + H2O <=> Deoxyinosine + Ammonia (R02556, EC 3.5.4.4). Catalysed by adenosine deaminase: add, SMWW4_v1c46440.
* Deoxyinosine <=> Hypoxanthine. Deoxyinosine + Orthophosphate <=> Hypoxanthine + 2-Deoxy-D-ribose 1-phosphate (R02748, EC 2.4.2.1). Catalysed by purine-nucleoside phosphorylase: xapA; purine-nucleoside phosphorylase: deoD.
* AMP <=> Adenine. AMP + Diphosphate <=> Adenine + 5-Phospho-alpha-D-ribose 1-diphosphate (R00190, EC 2.4.2.7). Catalysed by adenine phosphoribosyltransferase: apt.
* Inosine <=> IMP. ATP + Inosine <=> ADP + IMP (R01131, EC 2.7.1.73). Catalysed by inosine kinase: gsk (SMWW4_v1c10830).
* Inosine => Hypoxanthine. Inosine + H2O <=> Hypoxanthine + D-Ribose (R01770, EC 3.2.2.2). Catalysed by inosine/uridine nucleosidase: rihB (SMWW4_v1c43630).
* Adenosine <=> Adenine. Adenosine + Orthophosphate <=> Adenine + alpha-D-Ribose 1-phosphate (R01561, EC 2.4.2.1). Catalysed by purine-nucleoside phosphorylase: xapA; purine-nucleoside phosphorylase: deoD; purine-nucleoside/S-methyl-5'-thioadenosine phosphorylase / adenosine deaminase: SMWW4_v1c08500; purine/pyrimidine-nucleoside phosphorylase: SMWW4_v1c09890.
* Xanthine => Xanthosine 5'-phosphate. Xanthosine 5'-phosphate + Diphosphate <=> Xanthine + 5-Phospho-alpha-D-ribose 1-diphosphate (R02142, EC 2.4.2.22, 2.4.2.8). Catalysed by hypoxanthine phosphoribosyltransferase: SMWW4_v1c41070; xanthine phosphoribosyltransferase: gpt (SMWW4_v1c08890).
* Xanthosine 5'-phosphate => Xanthosine. Xanthosine 5'-phosphate + H2O <=> Xanthosine + Orthophosphate (R02719, EC 3.1.3.5). Catalysed by 5'-nucleotidase: SMWW4_v1c04990; 5'-nucleotidase: nagD; 5'/3'-nucleotidase: surE; 5'-nucleotidase / UDP-sugar diphosphatase: ushA.
* Xanthosine <=> Xanthine. Xanthosine + Orthophosphate <=> Xanthine + alpha-D-Ribose 1-phosphate (R02297, EC 2.4.2.1). Catalysed by purine-nucleoside phosphorylase: xapA; purine-nucleoside phosphorylase: deoD; purine/pyrimidine-nucleoside phosphorylase: SMWW4_v1c09890.
* Allantoate => (S)-Ureidoglycine. Allantoate + H2O <=> (S)-Ureidoglycine + Ammonia + CO2 (R02423, EC 3.5.3.9). Catalysed by allantoate deiminase: SMWW4_v1c08650, allC (SMWW4_v1c11180).
* (S)-Ureidoglycine => (S)-Ureidoglycolate. (S)-Ureidoglycine + H2O <=> (S)-Ureidoglycolate + Ammonia (R05554, EC 3.5.3.26). Catalysed by (S)-ureidoglycine aminohydrolase: SMWW4_v1c11160.
* (S)-Ureidoglycolate <=> Urea + Glyoxylate. (S)-Ureidoglycolate <=> Glyoxylate + Urea (R00776, EC 4.3.2.3). Catalysed by ureidoglycolate lyase: allA (SMWW4_v1c11090).
* (S)-Ureidoglycolate => Oxalureate. (S)-Ureidoglycolate + NAD+ <=> Oxalureate + NADH + H+ (R02935, EC 1.1.1.350). Catalysed by ureidoglycolate dehydrogenase (NAD+): allD (SMWW4_v1c11190).
* Carbamoyl phosphate => HCO3- + Ammonia. ATP + Ammonia + HCO3- <=> ADP + Carbamoyl phosphate + H2O (R00150, EC 2.7.2.2). Catalysed by carbamate kinase: ybcF (SMWW4_v1c11230).
* (S)-Ureidoglycolate => Oxalureate. (S)-Ureidoglycolate + NADP+ <=> Oxalureate + NADPH + H+ (R02936, EC 1.1.1.154). Catalysed by ureidoglycolate dehydrogenase (NAD+): allD.
* (S)-Ureidoglycine => Glycine + Oxalureate. (S)-Ureidoglycine + Glyoxylate <=> Glycine + Oxalureate (R10908, EC 2.6.1.112). Catalysed by (S)-ureidoglycine---glyoxylate transaminase: SMWW4_v1c08640.
* P1,P4-Bis(5'-adenosyl)tetraphosphate => ADP. P1,P4-Bis(5'-adenosyl)tetraphosphate + H2O <=> 2 ADP (R00125, EC 3.6.1.41). Catalysed by bis(5'-nucleosyl)-tetraphosphatase (symmetrical): apaH (SMWW4_v1c07080).
* ATP => AMP. ATP + H2O <=> AMP + Diphosphate (R00087, EC 3.6.1.9). Catalysed by nucleoside triphosphate diphosphatase: mazG (SMWW4_v1c07790).
* ATP => 3',5'-Cyclic AMP. ATP <=> 3',5'-Cyclic AMP + Diphosphate (R00089, EC 4.6.1.1). Catalysed by adenylate cyclase, class 1: cyaA (SMWW4_v1c01880).
* 3',5'-Cyclic AMP => AMP. 3',5'-Cyclic AMP + H2O <=> AMP (R00191, EC 3.1.4.17, 3.1.4.53). Catalysed by 3',5'-cyclic-nucleotide phosphodiesterase: SMWW4_v1c12170; 3',5'-cyclic-AMP phosphodiesterase: cpdA (SMWW4_v1c41980).
* ATP => dATP. ATP + Formate <=> dATP + CO2 + H2O (R11634, EC 1.1.98.6). Catalysed by ribonucleoside-triphosphate reductase (formate): nrdD (SMWW4_v1c04710).
* GMP => IMP. IMP + Ammonia + NADP+ <=> GMP + NADPH + H+ (R01134, EC 1.7.1.7). Catalysed by GMP reductase: guaC (SMWW4_v1c07610).
* GMP <=> Guanosine. ATP + Guanosine <=> ADP + GMP (R01228, EC 2.7.1.73). Catalysed by inosine kinase: gsk.
* Guanine => GMP. GMP + Diphosphate <=> Guanine + 5-Phospho-alpha-D-ribose 1-diphosphate (R01229, EC 2.4.2.22, 2.4.2.8). Catalysed by hypoxanthine phosphoribosyltransferase: SMWW4_v1c41070; xanthine phosphoribosyltransferase: gpt.
* dGTP => dGMP. dGTP + H2O <=> dGMP + Diphosphate (R01855, EC 3.6.1.-). Catalysed by XTP/dITP diphosphohydrolase: rdgB (SMWW4_v1c41370).
* dGMP <=> Deoxyguanosine. dGMP + H2O <=> Deoxyguanosine + Orthophosphate (R01968, EC 3.1.3.5, 3.1.3.89). Catalysed by 5'-nucleotidase: SMWW4_v1c04990; 5'-nucleotidase: nagD; 5'/3'-nucleotidase: surE; 5'-deoxynucleotidase: yfbR; 5'-nucleotidase / UDP-sugar diphosphatase: ushA.
* dGMP <=> dGDP. ATP + dGMP <=> ADP + dGDP (R02090, EC 2.7.4.8). Catalysed by guanylate kinase: gmk.
* N6-Succino-2-amino-2'-deoxyadenylate => dZMP. N6-Succino-2-amino-2'-deoxyadenylate <=> dZMP + Fumarate (R12851, EC 4.3.2.2). Catalysed by adenylosuccinate lyase: purB.
* dZMP => dZDP. dZMP + ATP <=> dZDP + ADP (R12852, EC 2.7.4.8). Catalysed by guanylate kinase: gmk.
* dZDP => dZTP. dZDP + ATP <=> dZTP + ADP (R12853, EC 2.7.4.6). Catalysed by nucleoside-diphosphate kinase: ndk.
* Deoxyguanosine <=> Guanine. Deoxyguanosine + Orthophosphate <=> Guanine + 2-Deoxy-D-ribose 1-phosphate (R01969, EC 2.4.2.1). Catalysed by purine-nucleoside phosphorylase: xapA; purine-nucleoside phosphorylase: deoD.
* dGTP => Deoxyguanosine. dGTP + H2O <=> Deoxyguanosine + Triphosphate (R01856, EC 3.1.5.1). Catalysed by dGTPase: dgt (SMWW4_v1c07740).
* GTP => GMP. GTP + H2O <=> GMP + Diphosphate (R00426, EC 3.6.1.9). Catalysed by nucleoside triphosphate diphosphatase: mazG.
* GTP => Guanosine 3'-diphosphate 5'-triphosphate. ATP + GTP <=> AMP + Guanosine 3'-diphosphate 5'-triphosphate (R00429, EC 2.7.6.5). Catalysed by GTP pyrophosphokinase: relA (SMWW4_v1c07780); GTP diphosphokinase / guanosine-3',5'-bis(diphosphate) 3'-diphosphatase: spoT (SMWW4_v1c47870).
* Guanosine 3'-diphosphate 5'-triphosphate <=> Guanosine 3',5'-bis(diphosphate). Guanosine 3'-diphosphate 5'-triphosphate + H2O <=> Guanosine 3',5'-bis(diphosphate) + Orthophosphate (R03409, EC 3.6.1.11, 3.6.1.40). Catalysed by exopolyphosphatase / guanosine-5'-triphosphate,3'-diphosphate pyrophosphatase: gpp (SMWW4_v1c01670), ppx (SMWW4_v1c36520).
* Guanosine 3',5'-bis(diphosphate) <=> GDP. Guanosine 3',5'-bis(diphosphate) + H2O <=> GDP + Diphosphate (R00336, EC 3.1.7.2). Catalysed by GTP diphosphokinase / guanosine-3',5'-bis(diphosphate) 3'-diphosphatase: spoT.
* GTP => 3',5'-Cyclic GMP. GTP <=> 3',5'-Cyclic GMP + Diphosphate (R00434, EC 4.6.1.1). Catalysed by adenylate cyclase, class 1: cyaA.
* 3',5'-Cyclic GMP => GMP. 3',5'-Cyclic GMP + H2O <=> GMP (R01234, EC 3.1.4.17). Catalysed by 3',5'-cyclic-nucleotide phosphodiesterase: SMWW4_v1c12170.
* GTP => dGTP. GTP + Formate <=> dGTP + CO2 + H2O (R11633, EC 1.1.98.6). Catalysed by ribonucleoside-triphosphate reductase (formate): nrdD.
* ITP => IDP. ITP + H2O <=> IDP + Orthophosphate (R00719, EC 3.6.1.73). Catalysed by inosine/xanthosine triphosphatase: yjjX (SMWW4_v1c06690).
* IDP <=> ITP. ATP + IDP <=> ADP + ITP (R00722, EC 2.7.4.6). Catalysed by nucleoside-diphosphate kinase: ndk.
* ITP => IMP. ITP + H2O <=> IMP + Diphosphate (R00720, EC 3.6.1.66). Catalysed by XTP/dITP diphosphohydrolase: rdgB; nucleoside triphosphate diphosphatase: mazG.
* ADP-ribose => D-Ribose 5-phosphate. ADP-ribose + H2O <=> AMP + D-Ribose 5-phosphate (R01054, EC 3.6.1.13, 3.6.1.-). Catalysed by ADP-ribose diphosphatase: nudF (SMWW4_v1c42000); ADP compounds hydrolase: nudE (SMWW4_v1c45660).
* alpha-D-Ribose 1-phosphate <=> D-Ribose 5-phosphate (R01057, EC 5.4.2.2, 5.4.2.7). Catalysed by phosphoglucomutase: pgm (SMWW4_v1c12060); phosphopentomutase: deoB (SMWW4_v1c06540).
* XTP => Xanthosine 5'-phosphate. XTP + H2O <=> Xanthosine 5'-phosphate + Diphosphate (R02720, EC 3.6.1.66). Catalysed by XTP/dITP diphosphohydrolase: rdgB.
* dIDP <=> dITP. ATP + dIDP <=> ADP + dITP (R03530, EC 2.7.4.6). Catalysed by nucleoside-diphosphate kinase: ndk.
* dITP => 2'-Deoxyinosine 5'-phosphate. dITP + H2O <=> 2'-Deoxyinosine 5'-phosphate + Diphosphate (R03531, EC 3.6.1.66). Catalysed by XTP/dITP diphosphohydrolase: rdgB.
* 2',3'-Cyclic AMP => 3'-AMP. 2',3'-Cyclic AMP + H2O <=> 3'-AMP (R03537, EC 3.1.4.16). Catalysed by 2',3'-cyclic-nucleotide 2'-phosphodiesterase / 3'-nucleotidase: cpdB (SMWW4_v1c03950), SMWW4_v1c12350.
* 3'-AMP => Adenosine. 3'-AMP + H2O <=> Adenosine + Orthophosphate (R01562, EC 3.1.3.6). Catalysed by 2',3'-cyclic-nucleotide 2'-phosphodiesterase / 3'-nucleotidase: cpdB, SMWW4_v1c12350; 5'/3'-nucleotidase: surE.
* 2',3'-Cyclic GMP => Guanosine 3'-phosphate. 2',3'-Cyclic GMP + H2O <=> Guanosine 3'-phosphate (R05135, EC 3.1.4.16). Catalysed by 2',3'-cyclic-nucleotide 2'-phosphodiesterase / 3'-nucleotidase: cpdB, SMWW4_v1c12350.
* Guanosine 3'-phosphate => Guanosine. Guanosine 3'-phosphate + H2O <=> Guanosine + Orthophosphate (R02148, EC 3.1.3.6). Catalysed by 2',3'-cyclic-nucleotide 2'-phosphodiesterase / 3'-nucleotidase: cpdB, SMWW4_v1c12350; 5'/3'-nucleotidase: surE.
* Sulfate => Adenylyl sulfate. ATP + Sulfate <=> Diphosphate + Adenylyl sulfate (R00529, EC 2.7.7.4). Catalysed by sulfate adenylyltransferase subunit 1: cysN (SMWW4_v1c07980); sulfate adenylyltransferase subunit 2: cysD (SMWW4_v1c07970).
* Adenylyl sulfate => 3'-Phosphoadenylyl sulfate. ATP + Adenylyl sulfate <=> ADP + 3'-Phosphoadenylyl sulfate (R00509, EC 2.7.1.25). Catalysed by adenylylsulfate kinase: cysC (SMWW4_v1c07990).

Compounds on the reference map, across all species
ATP; ADP; CO2; Ammonia; AMP; GDP; Glycine; DNA; GTP; RNA; Glyoxylate; 3'-Phosphoadenylyl sulfate; Adenosine 3',5'-bisphosphate; Sulfate; L-Glutamine; ITP; Urea; IDP; D-Ribose 5-phosphate; 5-Phospho-alpha-D-ribose 1-diphosphate; IMP; dATP; GMP; Adenine; Carbamoyl phosphate; dADP; Oxalate; Adenosine; Adenylyl sulfate; Guanine; Hypoxanthine; dGTP; HCO3-; Inosine; ADP-ribose; Deoxyguanosine; dAMP; dGDP; dGMP; Urate; Xanthine; Guanosine; Allantoate; Deoxyadenosine; 3',5'-Cyclic AMP; (S)-Ureidoglycolate; alpha-D-Ribose 1-phosphate; Xanthosine 5'-phosphate; XTP; Oxalureate; 3',5'-Cyclic GMP; Guanosine 3',5'-bis(diphosphate); P1,P4-Bis(5'-adenosyl)tetraphosphate; P1,P4-Bis(5'-guanosyl) tetraphosphate; dIDP; dITP; 3'-AMP; Oxamate; Xanthosine; (S)-Ureidoglycine; (R)(-)-Allantoin; (S)-Allantoin; 2',3'-Cyclic AMP; N-Formiminoglycine; 5-Phosphoribosylamine; Aminoimidazole ribotide; Adenosine tetraphosphate; Inosine 5'-tetraphosphate; N6-(1,2-Dicarboxyethyl)-AMP; 5'-Phosphoribosylglycinamide; 5-Amino-4-imidazolecarboxyamide; 5'-Phosphoribosyl-N-formylglycinamide; P1,P4-Bis(5'-xanthosyl) tetraphosphate; Guanosine 3'-diphosphate 5'-triphosphate; 2-(Formamido)-N1-(5'-phosphoribosyl)acetamidine; 1-(5'-Phosphoribosyl)-5-amino-4-imidazolecarboxamide; 1-(5'-Phosphoribosyl)-5-formamido-4-imidazolecarboxamide; 1-(5-Phospho-D-ribosyl)-5-amino-4-imidazolecarboxylate; 1-(5'-Phosphoribosyl)-5-amino-4-(N-succinocarboxamide)-imidazole; 5-Aminoimidazole; Deoxyinosine; Urate-3-ribonucleoside; 5-Ureido-4-imidazole carboxylate; 5-Amino-4-imidazole carboxylate; Acetyl adenylate; Guanosine 3'-phosphate; 2',3'-Cyclic GMP; Imidazolone; 2'-Deoxyinosine 5'-phosphate; P1,P3-Bis(5'-adenosyl) triphosphate; 5'-Benzoylphosphoadenosine; 5'-Butyrylphosphoinosine; 5-Hydroxyisourate; 5-Hydroxy-2-oxo-4-ureido-2,5-dihydro-1H-imidazole-5-carboxylate; 5-Carboxyamino-1-(5-phospho-D-ribosyl)imidazole; N6-Succino-2-amino-2'-deoxyadenylate; dZMP; dZDP; dZTP; 8-Hydroxyadenine; 2,8-Dihydroxyadenine

Modules complete in this genome
* De novo purine biosynthesis, PRPP + glutamine => IMP (M00048)
* Adenine ribonucleotide biosynthesis, IMP => ADP,ATP (M00049)
* Guanine ribonucleotide biosynthesis, IMP => GDP,GTP (M00050)
* Deoxyribonucleotide biosynthesis, ADP/GDP/CDP/UDP => dATP/dGTP/dCTP/dUTP (M00053)
* PRPP biosynthesis, ribose-5P => PRPP (M00005)

Related pathways
* Pentose phosphate pathway; Arginine biosynthesis; Alanine, aspartate and glutamate metabolism; Glycine, serine and threonine metabolism; Histidine metabolism; Glyoxylate and dicarboxylate metabolism; Thiamine metabolism; Riboflavin metabolism; Folate biosynthesis
